# Steroid degradation - Acidobacterium capsulatum
KEGG pathway aca00984
Organism: Acidobacterium capsulatum (Prokaryotes > Bacteria > Acidobacteriota > Acidobacterium)
Derived from the reference map by orthology, which does not show that the pathway is active here.
Class: Metabolism > Xenobiotics biodegradation and metabolism

## Reactions
* 3-[(3aS,4S,5R,7aS)-5-Hydroxy-7a-methyl-1-oxooctahydro-1H-inden-4-yl]-3-oxopropanoyl-CoA => Acetyl-CoA + (3aS,4S,5R,7aS)-5-Hydroxy-7a-methyl-1-oxooctahydro-1H-indene-4-carboxyl-CoA. 3-[(3aS,4S,5R,7aS)-5-Hydroxy-7a-methyl-1-oxooctahydro-1H-inden-4-yl]-3-oxopropanoyl-CoA + CoA <=> (3aS,4S,5R,7aS)-5-Hydroxy-7a-methyl-1-oxooctahydro-1H-indene-4-carboxyl-CoA + Acetyl-CoA (R13479, EC 2.3.1.16). Catalysed by acetyl-CoA acyltransferase: ACP_2819.
* 9-Carboxy-6-methyl-3,7-dioxononanoyl-CoA => Acetyl-CoA + 7-Carboxy-4-methyl-5-oxoheptanoyl-CoA. 9-Carboxy-6-methyl-3,7-dioxononanoyl-CoA + CoA <=> 7-Carboxy-4-methyl-5-oxoheptanoyl-CoA + Acetyl-CoA (R13483, EC 2.3.1.16). Catalysed by acetyl-CoA acyltransferase: ACP_2819.
* 3,24-Dioxocholest-4-en-26-oyl-CoA => Propanoyl-CoA + 3-Oxochol-4-en-24-oyl-CoA. 3,24-Dioxocholest-4-en-26-oyl-CoA + CoA <=> 3-Oxochol-4-en-24-oyl-CoA + Propanoyl-CoA (R13467, EC 2.3.1.16). Catalysed by acetyl-CoA acyltransferase: ACP_2819.
* 3,22-Dioxochol-4-en-24-oyl-CoA => Acetyl-CoA + 3-Oxopregnene-20-carboxyl-CoA. 3,22-Dioxochol-4-en-24-oyl-CoA + CoA <=> 3-Oxopregnene-20-carboxyl-CoA + Acetyl-CoA (R13471, EC 2.3.1.16). Catalysed by acetyl-CoA acyltransferase: ACP_2819.
